Glycolate biosynthesis in Enterovirga aerilata

Class: Organic acid metabolism. Proteins placed by automatic annotation (unreviewed entries).

Sub-pathway: glycolate from 2-phosphoglycolate
Step 1 of 1: phosphoglycolate phosphatase (EC 3.1.3.18). Genes: gph (HJG44_08705, A0A849I519)
  2-phosphoglycolate + H2O = glycolate + phosphate [RHEA:14369]
